# IL1B
Organism: Pan troglodytes

Receptors in cell-cell communication lists:
- IL1R1: listed by ConnectomeDB2025; inferred from the human pair; PMID 9062193, 9820540
- IL1R2: listed by ConnectomeDB2025; inferred from the human pair; PMID 7878046
- IL1RAP: listed by ConnectomeDB2025; inferred from the human pair; PMID 11418113, 9820540
- ITGA5: listed by ConnectomeDB2025; inferred from the human pair; PMID 29030430
- ITGAV: listed by ConnectomeDB2025; inferred from the human pair; PMID 29030430
- ITGB1: listed by ConnectomeDB2025; inferred from the human pair; PMID 29030430
- ITGB3: listed by ConnectomeDB2025; inferred from the human pair; PMID 29030430